Pathway: Inositol phosphate metabolism - Brucella suis 1330
KEGG pathway bsi00562
Organism: Brucella suis 1330 (Prokaryotes > Bacteria > Alphaproteobacteria > Brucella)
Genes are placed on KEGG's reference pathway by orthology. The organism may not use every step.
Class: Metabolism > Carbohydrate metabolism

## Reactions
1D-myo-Inositol 3-phosphate => myo-Inositol. 1D-myo-Inositol 3-phosphate + H2O <=> myo-Inositol + Orthophosphate (R01187, EC 3.1.3.25). Catalysed by myo-inositol-1(or 4)-monophosphatase: BS1330_I1705, BS1330_II0209, BS1330_II0710.
Inositol 1-phosphate => myo-Inositol. Inositol 1-phosphate + H2O <=> myo-Inositol + Orthophosphate (R01185, EC 3.1.3.25). Catalysed by myo-inositol-1(or 4)-monophosphatase: BS1330_I1705, BS1330_II0209, BS1330_II0710.
myo-Inositol <=> 2,4,6/3,5-Pentahydroxycyclohexanone. myo-Inositol + NAD+ <=> 2,4,6/3,5-Pentahydroxycyclohexanone + NADH + H+ (R01183, EC 1.1.1.18). Catalysed by myo-inositol 2-dehydrogenase / D-chiro-inositol 1-dehydrogenase: idhA (BS1330_II0704).
2,4,6/3,5-Pentahydroxycyclohexanone <=> 3D-3,5/4-Trihydroxycyclohexane-1,2-dione. 2,4,6/3,5-Pentahydroxycyclohexanone <=> 3D-3,5/4-Trihydroxycyclohexane-1,2-dione + H2O (R02782, EC 4.2.1.44). Catalysed by inosose dehydratase: iolE (BS1330_II0708).
3D-3,5/4-Trihydroxycyclohexane-1,2-dione => 5-Deoxy-D-glucuronate. 3D-3,5/4-Trihydroxycyclohexane-1,2-dione + H2O <=> 5-Deoxy-D-glucuronate (R08603, EC 3.7.1.22). Catalysed by 3D-(3,5/4)-trihydroxycyclohexane-1,2-dione acylhydrolase (decyclizing): iolD (BS1330_II0707).
3-Oxopropanoate => Acetyl-CoA. 3-Oxopropanoate + CoA + NAD+ <=> Acetyl-CoA + CO2 + NADH + H+ (R00705, EC 1.2.1.18, 1.2.1.27). Catalysed by malonate-semialdehyde dehydrogenase (acetylating) / methylmalonate-semialdehyde dehydrogenase: mmsA (BS1330_I1826).
3-Oxopropanoate => Acetyl-CoA. 3-Oxopropanoate + CoA + NADP+ <=> Acetyl-CoA + CO2 + NADPH + H+ (R00706, EC 1.2.1.18). Catalysed by malonate-semialdehyde dehydrogenase (acetylating) / methylmalonate-semialdehyde dehydrogenase: mmsA.
Glycerone phosphate => D-Glyceraldehyde 3-phosphate. D-Glyceraldehyde 3-phosphate <=> Glycerone phosphate (R01015, EC 5.3.1.1). Catalysed by triosephosphate isomerase (TIM): tpiA (BS1330_I1134).
myo-Inositol 4-phosphate => myo-Inositol. myo-Inositol 4-phosphate + H2O <=> myo-Inositol + Orthophosphate (R01186, EC 3.1.3.25). Catalysed by myo-inositol-1(or 4)-monophosphatase: BS1330_I1705, BS1330_II0209, BS1330_II0710.
1D-chiro-Inositol <=> 1-Keto-D-chiro-inositol. 1D-chiro-Inositol + NAD+ <=> 1-Keto-D-chiro-inositol + NADH + H+ (R09951, EC 1.1.1.369). Catalysed by myo-inositol 2-dehydrogenase / D-chiro-inositol 1-dehydrogenase: idhA.

## Compounds on the reference map, across all species
Acetyl-CoA; D-Glucose 6-phosphate; Glycerone phosphate; D-Glyceraldehyde 3-phosphate; myo-Inositol; D-Glucuronate; 3-Oxopropanoate; D-Tagaturonate; 1,2-Diacyl-sn-glycerol; 2,4,6/3,5-Pentahydroxycyclohexanone; Inositol 1-phosphate; 1-Phosphatidyl-D-myo-inositol; Phytic acid; 1D-myo-Inositol 1,4-bisphosphate; 1D-myo-Inositol 1,3,4-trisphosphate; D-myo-Inositol 1,4,5-trisphosphate; 1D-myo-Inositol 1,3,4,5-tetrakisphosphate; 1-Phosphatidyl-1D-myo-inositol 4-phosphate; 1D-myo-Inositol 1,3,4,5,6-pentakisphosphate; myo-Inositol 4-phosphate; D-Bornesitol; L-Bornesitol; 1D-myo-Inositol 3-phosphate; D-myo-Inositol 1,3-bisphosphate; D-myo-Inositol 3,4-bisphosphate; 3D-3,5/4-Trihydroxycyclohexane-1,2-dione; 1D-myo-Inositol 1,3,4,6-tetrakisphosphate; 1D-myo-Inositol 3,4,5,6-tetrakisphosphate; 1-Phosphatidyl-1D-myo-inositol 3-phosphate; D-myo-Inositol 1,2,4,5,6-pentakisphosphate; Inositol 1,2,3,5,6-pentakisphosphate; 1-Phosphatidyl-D-myo-inositol 4,5-bisphosphate; Phosphatidylinositol-3,4,5-trisphosphate; scyllo-Inositol; 2-Deoxy-5-keto-D-gluconic acid; 2-Deoxy-5-keto-D-gluconic acid 6-phosphate; 1-Phosphatidyl-1D-myo-inositol 3,4-bisphosphate; 1D-myo-Inositol 1,4,5,6-tetrakisphosphate; 1-Phosphatidyl-1D-myo-inositol 3,5-bisphosphate; 1-Phosphatidyl-1D-myo-inositol 5-phosphate; 5-Deoxy-D-glucuronate; CDP-1L-myo-inositol; Bis(1L-myo-inositol)-3,1'-phosphate 1-phosphate; 1D-chiro-Inositol; 1-Keto-D-chiro-inositol; 3-Dehydro-scyllo-inosose; 5-Dehydro-L-gluconate

## Related pathways
Glycolysis / Gluconeogenesis; Citrate cycle (TCA cycle); Pentose and glucuronate interconversions; Glycerophospholipid metabolism
